Organism: Marchantia polymorpha
Source: MpolymorphaCyc enzyme list, placed on PMN pathways by enzyme name (computationally predicted pathway/genome database)
The source copy stores no step order; order and directions below are inferred from shared metabolites.

Reactions in order:
1. ATP + L-aspartate + ammonium => diphosphate + AMP + L-asparagine + H+ (EC 6.3.1.1)
   enzyme: asparagine synthetase, encoded by Mapoly0174s0014
2. ATP + L-aspartate + L-glutamine + H2O => AMP + diphosphate + L-asparagine + L-glutamate + H+ (EC 6.3.5.4)
   enzyme: L-aspartate:L-glutamine amido-ligase (AMP-forming), encoded by Mapoly0174s0014

Genes (1): Mapoly0174s0014

This is the pathway superpathway of L-asparagine biosynthesis

Identifier: PWY0-1325
Pathway class: L-asparagine Biosynthesis
Sub-pathways: L-asparagine biosynthesis II; L-asparagine biosynthesis I
Evidence in the reference record: computational

Summary (from the reference record of this pathway):
L-asparagine is synthesized in Escherichia coli from L-aspartate by either of two reactions, utilizing either L-glutamine or ammonia as the amino group donor. Both reactions are ATP driven and yield AMP and pyrophosphate.

The first reaction is catalyzed only by asparagine synthetase B, while the second reaction is catalyzed by both asparagine synthetase A and asparagine synthetase B,

Null mutations in both encoding genes, asnA and asnB, result in asparagine auxotrophy, as does a null mutation only in asnB under conditions of ammonia-limited growth. A null mutation only in asnA has no observable phenotype.

The only known role of asparagine in the metabolism of Escherichia coli is as a constituent of protein.

Review: Reitzer, L. (2004) "Biosynthesis of Glutamate, Aspartate, Asparagine, L-Alanine, and D-Alanine." EcoSal 3.6.1.3 [ECOSAL].
